A KEGG organism pathway
Organism: Rhodococcus qingshengii (Prokaryotes > Bacteria > Actinomycetota > Rhodococcus)
Genes are placed on KEGG's reference pathway by orthology. The organism may not use every step.

Reaction sequence 1 (genes listed for only part of it)
Step 1: trans-Cinnamate => cis-3-(3-Carboxyethenyl)-3,5-cyclohexadiene-1,2-diol. trans-Cinnamate + Oxygen + NADH + H+ <=> cis-3-(3-Carboxyethenyl)-3,5-cyclohexadiene-1,2-diol + NAD+ (R06783, EC 1.14.12.19). Catalysed by 3-phenylpropionate/trans-cinnamate dioxygenase ferredoxin reductase component: C1M55_04125, C1M55_18850.
Step 2: cis-3-(3-Carboxyethenyl)-3,5-cyclohexadiene-1,2-diol => trans-2,3-Dihydroxycinnamate. Reaction R06785. No gene is listed for this step.
Step 3: From the substrate of step 1: trans-Cinnamate => trans-3-Hydroxycinnamate. Reaction R06781. No gene is listed for this step.
Step 4: trans-3-Hydroxycinnamate => trans-2,3-Dihydroxycinnamate. trans-3-Hydroxycinnamate + Oxygen + NADH + H+ <=> trans-2,3-Dihydroxycinnamate + H2O + NAD+ (R06787, EC 1.14.13.127). Catalysed by 3-(3-hydroxy-phenyl)propionate hydroxylase: C1M55_19510.
Step 5: trans-2,3-Dihydroxycinnamate => 2-Hydroxy-6-ketononatrienedioate. trans-2,3-Dihydroxycinnamate + Oxygen <=> 2-Hydroxy-6-ketononatrienedioate (R06788, EC 1.13.11.16). Catalysed by 2,3-dihydroxyphenylpropionate 1,2-dioxygenase: C1M55_01885.
Step 6: 2-Hydroxy-6-ketononatrienedioate => 2-Hydroxy-2,4-pentadienoate. 2-Hydroxy-6-ketononatrienedioate + H2O <=> 2-Hydroxy-2,4-pentadienoate + Fumarate (R06789, EC 3.7.1.14). Catalysed by 2-hydroxy-6-oxonona-2,4-dienedioate hydrolase: C1M55_30820, C1M55_01860, C1M55_01890.
Step 7: 2-Hydroxy-2,4-pentadienoate => 4-Hydroxy-2-oxopentanoate. 2-Hydroxy-2,4-pentadienoate + H2O <=> 4-Hydroxy-2-oxopentanoate (R02601, EC 4.2.1.80). Catalysed by 2-keto-4-pentenoate hydratase: C1M55_04075, C1M55_29415.
Step 8: 4-Hydroxy-2-oxopentanoate => Acetaldehyde. Acetaldehyde + Pyruvate <=> 4-Hydroxy-2-oxopentanoate (R00750, EC 4.1.3.39). Catalysed by 4-hydroxy 2-oxovalerate aldolase: dmpG (C1M55_04085), dmpG (C1M55_29425).
Step 9: Acetaldehyde <=> Acetyl-CoA. Acetaldehyde + CoA + NAD+ <=> Acetyl-CoA + NADH + H+ (R00228, EC 1.2.1.10). Catalysed by acetaldehyde dehydrogenase: C1M55_04080, C1M55_29420.

Reaction sequence 2 (genes listed for only part of it)
Step 1: Phenylacetic acid => Phenylacetyl-CoA. ATP + Phenylacetic acid + CoA <=> AMP + Diphosphate + Phenylacetyl-CoA (R02539, EC 6.2.1.30). Catalysed by phenylacetate-CoA ligase: paaF (C1M55_27950).
Step 2: Phenylacetyl-CoA => 2-(1,2-Epoxy-1,2-dihydrophenyl)acetyl-CoA. Phenylacetyl-CoA + Oxygen + NADPH + H+ <=> 2-(1,2-Epoxy-1,2-dihydrophenyl)acetyl-CoA + H2O + NADP+ (R09838, EC 1.14.13.149). Catalysed by ring-1,2-phenylacetyl-CoA epoxidase subunit PaaA: C1M55_27975; ring-1,2-phenylacetyl-CoA epoxidase subunit PaaB: C1M55_27970; ring-1,2-phenylacetyl-CoA epoxidase subunit PaaC: paaI (C1M55_27965); ring-1,2-phenylacetyl-CoA epoxidase subunit PaaD: paaJ (C1M55_27960); ring-1,2-phenylacetyl-CoA epoxidase subunit PaaE: paaK (C1M55_27955).
Step 3: 2-(1,2-Epoxy-1,2-dihydrophenyl)acetyl-CoA <=> 2-Oxepin-2(3H)-ylideneacetyl-CoA (R09837, EC 5.3.3.18). Catalysed by 2-(1,2-epoxy-1,2-dihydrophenyl)acetyl-CoA isomerase: C1M55_12635, C1M55_27980.
Step 4: 2-Oxepin-2(3H)-ylideneacetyl-CoA => 3-Oxo-5,6-dehydrosuberyl-CoA semialdehyde. 2-Oxepin-2(3H)-ylideneacetyl-CoA + H2O <=> 3-Oxo-5,6-dehydrosuberyl-CoA semialdehyde (R09836, EC 3.3.2.12). Catalysed by oxepin-CoA hydrolase / 3-oxo-5,6-dehydrosuberyl-CoA semialdehyde dehydrogenase: C1M55_28000.
Step 5: 3-Oxo-5,6-dehydrosuberyl-CoA semialdehyde => 3-Oxo-5,6-dehydrosuberyl-CoA. 3-Oxo-5,6-dehydrosuberyl-CoA semialdehyde + NADP+ + H2O <=> 3-Oxo-5,6-dehydrosuberyl-CoA + NADPH + H+ (R09820, EC 1.2.1.91). Catalysed by oxepin-CoA hydrolase / 3-oxo-5,6-dehydrosuberyl-CoA semialdehyde dehydrogenase: C1M55_28000.
Step 6: 3-Oxo-5,6-dehydrosuberyl-CoA => 5-Carboxy-2-pentenoyl-CoA. 3-Oxo-5,6-dehydrosuberyl-CoA + CoA <=> 5-Carboxy-2-pentenoyl-CoA + Acetyl-CoA (R09839, EC 2.3.1.223). Catalysed by 2-(1,2-epoxy-1,2-dihydrophenyl)acetyl-CoA isomerase: C1M55_12635, C1M55_27980.
Step 7: 5-Carboxy-2-pentenoyl-CoA => (3S)-3-Hydroxyadipyl-CoA. 5-Carboxy-2-pentenoyl-CoA + H2O <=> (3S)-3-Hydroxyadipyl-CoA (R06942, EC 4.2.1.17). Catalysed by enoyl-CoA hydratase: C1M55_19610, C1M55_12340.
Step 8: (3S)-3-Hydroxyadipyl-CoA => 3-Oxoadipyl-CoA. (3S)-3-Hydroxyadipyl-CoA + NAD+ <=> 3-Oxoadipyl-CoA + NADH + H+ (R06941, EC 1.1.1.157). Catalysed by 3-hydroxybutyryl-CoA dehydrogenase: C1M55_25285, C1M55_07980, C1M55_27985.
Step 9: 3-Oxoadipyl-CoA => Succinyl-CoA. Reaction R00829. No gene is listed for this step.

Further reactions
- 3-(2,3-Dihydroxyphenyl)propanoate => 2-Hydroxy-6-oxonona-2,4-diene-1,9-dioate. 3-(2,3-Dihydroxyphenyl)propanoate + Oxygen <=> 2-Hydroxy-6-oxonona-2,4-diene-1,9-dioate (R04376, EC 1.13.11.16). Catalysed by 2,3-dihydroxyphenylpropionate 1,2-dioxygenase: C1M55_01885.
- 2-Hydroxy-6-oxonona-2,4-diene-1,9-dioate => Succinate + 2-Hydroxy-2,4-pentadienoate. 2-Hydroxy-2,4-pentadienoate + Succinate <=> 2-Hydroxy-6-oxonona-2,4-diene-1,9-dioate + H2O (R02603, EC 3.7.1.14). Catalysed by 2-hydroxy-6-oxonona-2,4-dienedioate hydrolase: C1M55_30820, C1M55_01860, C1M55_01890.
- 3-(3-Hydroxyphenyl)propanoic acid => 3-(2,3-Dihydroxyphenyl)propanoate. 3-(3-Hydroxyphenyl)propanoic acid + Oxygen + NADH + H+ <=> 3-(2,3-Dihydroxyphenyl)propanoate + H2O + NAD+ (R06786, EC 1.14.13.127). Catalysed by 3-(3-hydroxy-phenyl)propionate hydroxylase: C1M55_19510.
- Phenylpropanoate => cis-3-(Carboxy-ethyl)-3,5-cyclo-hexadiene-1,2-diol. Phenylpropanoate + Oxygen + NADH + H+ <=> cis-3-(Carboxy-ethyl)-3,5-cyclo-hexadiene-1,2-diol + NAD+ (R06782, EC 1.14.12.19). Catalysed by 3-phenylpropionate/trans-cinnamate dioxygenase ferredoxin reductase component: C1M55_04125, C1M55_18850.
- Phenylacetyl-CoA => Phenylacetic acid. Phenylacetyl-CoA + H2O <=> Phenylacetic acid + CoA (R09840, EC 3.1.2.-). Catalysed by acyl-CoA thioesterase: paaD (C1M55_28010).
- Phenylpyruvate <=> L-Phenylalanine. L-Phenylalanine + 2-Oxoglutarate <=> Phenylpyruvate + L-Glutamate (R00694, EC 2.6.1.1, 2.6.1.9). Catalysed by aspartate aminotransferase: C1M55_01535; histidinol-phosphate aminotransferase: C1M55_25905, hisC (C1M55_01565), C1M55_16990, C1M55_18030.
- D-Phenylalanine => Phenylpyruvate. D-Phenylalanine + H2O + Quinone <=> Phenylpyruvate + Ammonia + Hydroquinone (R01374, EC 1.4.5.1). Catalysed by D-amino-acid dehydrogenase: C1M55_07705.
- Phenylpyruvate => 2-Hydroxyphenylacetate. Phenylpyruvate + Oxygen <=> 2-Hydroxyphenylacetate + CO2 (R01372, EC 1.13.11.27). Catalysed by 4-hydroxyphenylpyruvate dioxygenase: hppD (C1M55_25575).
- Phenylacetaldehyde <=> Phenylacetic acid. Phenylacetaldehyde + NAD+ + H2O <=> Phenylacetic acid + NADH + H+ (R02536, EC 1.2.1.39). Catalysed by phenylacetaldehyde dehydrogenase: C1M55_09205.
- 2-Phenylacetamide => Phenylacetic acid. 2-Phenylacetamide + H2O <=> Phenylacetic acid + Ammonia (R02540, EC 3.5.1.4). Catalysed by amidase: C1M55_25260, C1M55_00105, C1M55_00770, amiE (C1M55_02755), C1M55_18385, C1M55_19160, C1M55_29640, C1M55_30190, C1M55_30325, C1M55_29185.
- L-Phenylalanine => 2-Phenylacetamide. L-Phenylalanine + Oxygen <=> 2-Phenylacetamide + CO2 (R00698, EC 1.11.1.21). Catalysed by catalase-peroxidase: katG (C1M55_06100).
- Phenethylamine <=> Phenylacetaldehyde. Phenethylamine + Oxygen + H2O <=> Phenylacetaldehyde + Ammonia + Hydrogen peroxide (R02613, EC 1.4.3.4). Catalysed by monoamine oxidase: C1M55_06365.
- Phenylethyl alcohol <=> Phenylacetaldehyde. Phenylethyl alcohol + NAD+ <=> Phenylacetaldehyde + NADH + H+ (R02611, EC 1.1.1.90). Catalysed by aryl-alcohol dehydrogenase: C1M55_24375.

Name of this pathway: Phenylalanine metabolism - Rhodococcus qingshengii
KEGG pathway rqi00360
Class: Metabolism > Amino acid metabolism

Modules complete in this genome
- Trans-cinnamate degradation, trans-cinnamate => acetyl-CoA (M00545)
